Type III secretion system in Sagittula P11

Genome GCF_002814095.1 (Alphaproteobacteria); 3 of 37 orthologous groups present.

- MltE, Lytic murein transglycosylase or regulatory protein (may contain LysM/invasin domain), includes type III secretion system proteins IagB/IpgF/YsaH (COG0741): CDO87_RS01980 (WP_100927201.1, 298 aa), CDO87_RS04570 (WP_100927675.1, 156 aa), CDO87_RS04915 (WP_100927740.1, 654 aa), CDO87_RS15965 (WP_100929692.1, 284 aa), CDO87_RS19815 (WP_198521767.1, 204 aa), CDO87_RS24000 (WP_027264444.1, 384 aa), CDO87_RS24020 (WP_088652953.1, 206 aa), CDO87_RS25005 (WP_017469729.1, 204 aa), CDO87_RS25690 (WP_100931478.1, 362 aa)
- SctN, Flagellar biosynthesis/Type III secretion system ATPase FliI/YscN/InvC/EscN, SctN family (COG1157): CDO87_RS10415 (WP_100928717.1, 457 aa)
- SctQ, Flagellar biosynthesis/Type III secretion system protein FliN/YscQ/SpaO/HrcQ, SctQ family (COG1886): CDO87_RS09900 (WP_100928622.1, 95 aa)
Not found in this genome: FlgN (COG3418), LcrH (COG6021), LcrQ (COG6030), SctA (COG6009), SctB (COG6010), SctD (COG6011), SctE (COG5613), SctF (COG6012), SctG (COG3126), SctI (COG6013), SctJ (COG4669), SctK (COG6014), SctL (COG1317), SctO (COG6015), SctP (COG6016), SctR (COG4790), SctS (COG4794), SctT (COG4791), SctU (COG4792), SctV (COG4789), SctW (COG6017), SycN (COG6023), TyeA (COG6024), YlqH (COG2257), YopE (COG6025), YopH (COG5599), YopM (COG4886), YopP (COG6026), YopR (COG6028), YopT (COG6029), YscB (COG6020), YscE (COG6019), YscG (COG6018), YscX (COG6022)
